A KEGG organism pathway
Organism: Tripterygium wilfordii (thunder duke vine) (Eukaryotes > Plants > Eudicots > Bittersweet family)
Derived from the reference map by orthology, which does not show that the pathway is active here.

## Reactions
- 3,4-Dihydroxy-L-phenylalanine => Dopamine. 3,4-Dihydroxy-L-phenylalanine <=> Dopamine + CO2 (R02080, EC 4.1.1.28). Catalysed by aromatic-L-amino-acid/L-tryptophan decarboxylase: 119990777, 120013678, 120013766.

Name of this pathway: Betalain biosynthesis - Tripterygium wilfordii (thunder duke vine)
KEGG pathway twl00965
Class: Metabolism > Biosynthesis of other secondary metabolites
